Phosphonate and phosphinate metabolism - Falco peregrinus (peregrine falcon)
KEGG pathway fpg00440
Organism: Falco peregrinus (peregrine falcon) (Eukaryotes > Animals > Birds > Falconiformes)
The steps and any description are KEGG's general ones. This genome's genes are matched to them by orthology.
Class: Metabolism > Metabolism of other amino acids

Natural products containing carbon-phosphorous bonds, so-called C-P compounds, are derivatives of phosphonate and phosphinate with substitution of alkyl group for hydrogen of phosphorus-hydrogen bonds. C-P compounds have been found in many organisms, but only protists and bacteria, mostly Actinobacteria, have biosynthetic capacity. A common reaction in the biosynthetic pathway is C-P bond forming reaction from phosphoenolpyruvate (PEP) to phosphonopyruvate (PnPy) catalyzed by PEP phosphomutase. 2-Aminoethylphosphonate (AEP) is the most abundant C-P compound in the natural world. AEP derivatives include phosphonoprotein, phosphonoglycan, and phosphonolipid. Other known C-P compounds are bioactive substances used in medicine (antibiotics) and agriculture (herbicide) such as fosfomycin, FR-33289, rhizocticin, and bialaphos.

## Reactions
  2-Aminoethylphosphonate => CMP-2-aminoethylphosphonate. CTP + 2-Aminoethylphosphonate <=> Diphosphate + CMP-2-aminoethylphosphonate (R04247, EC 2.7.7.14). Catalysed by ethanolamine-phosphate cytidylyltransferase: PCYT2 (101911186).
  CMP-2-aminoethylphosphonate => Diacylglyceryl-2-aminoethylphosphonate. CMP-2-aminoethylphosphonate + 1,2-Diacyl-sn-glycerol <=> CMP + Diacylglyceryl-2-aminoethylphosphonate (R04920, EC 2.7.8.1). Catalysed by ethanolaminephosphotransferase: 101914189, SELENOI (101923994); choline/ethanolamine phosphotransferase: CEPT1 (101917473).
  N-Trimethyl-2-aminoethylphosphonate => CMP-N-trimethyl-2-aminoethylphosphonate. CTP + N-Trimethyl-2-aminoethylphosphonate <=> Diphosphate + CMP-N-trimethyl-2-aminoethylphosphonate (R02590, EC 2.7.7.15). Catalysed by choline-phosphate cytidylyltransferase: PCYT1A (101918690), PCYT1B (101921202).
  CMP-N-trimethyl-2-aminoethylphosphonate => Diacylglyceryl-N-trimethyl-2-aminoethylphosphonate. CMP-N-trimethyl-2-aminoethylphosphonate + 1,2-Diacyl-sn-glycerol <=> CMP + Diacylglyceryl-N-trimethyl-2-aminoethylphosphonate (R04922, EC 2.7.8.2). Catalysed by diacylglycerol cholinephosphotransferase: CHPT1 (101911330); choline/ethanolamine phosphotransferase: CEPT1.
